External stimuli response > temperature > sensing and signalling > transcriptional coactivator (HEMERA)
Setaria italica, MapMan bin assignment (PLAZA 5.0)

Identifier: 26.4.1.3
Parent bin: External stimuli response > temperature > sensing and signalling

Genes assigned to this bin (1):
- Seita.5G332400
